Polycyclic aromatic hydrocarbon degradation - Mycobacterium sp. MCS
KEGG pathway mmc00624
Organism: Mycobacterium sp. MCS (Prokaryotes > Bacteria > Actinomycetota > Mycobacterium)
Projected from a reference pathway through KEGG orthologs, so not all of it need apply to this organism.
Class: Metabolism > Xenobiotics biodegradation and metabolism

## Phthalate degradation, phthalate => protocatechuate (module M00636, complete in this genome)
Step 1: Phthalate => Phthalate 3,4-cis-dihydrodiol. Phthalate + Oxygen + NADH + H+ <=> Phthalate 3,4-cis-dihydrodiol + NAD+ (R09227, EC 1.14.12.-). Catalysed by phthalate 3,4-dioxygenase subunit alpha: Mmcs_1622; phthalate 3,4-dioxygenase subunit beta: Mmcs_1623; phthalate 3,4-dioxygenase ferredoxin reductase component: Mmcs_1625.
Step 2: Phthalate 3,4-cis-dihydrodiol => 3,4-Dihydroxyphthalate. Phthalate 3,4-cis-dihydrodiol + NAD+ <=> 3,4-Dihydroxyphthalate + NADH + H+ (R09228, EC 1.3.1.-). Catalysed by phthalate 3,4-cis-dihydrodiol dehydrogenase: Mmcs_1624.
Step 3: 3,4-Dihydroxyphthalate => 3,4-Dihydroxybenzoate. 3,4-Dihydroxyphthalate <=> 3,4-Dihydroxybenzoate + CO2 (R01634, EC 4.1.1.69). Catalysed by 3,4-dihydroxyphthalate decarboxylase: Mmcs_1684.

## Further reactions
  cis-4,5-Dihydroxycyclohexa-1(6),2-diene-1,2-dicarboxylate => 4,5-Dihydroxyphthalate. cis-4,5-Dihydroxycyclohexa-1(6),2-diene-1,2-dicarboxylate + NAD+ <=> 4,5-Dihydroxyphthalate + NADH + H+ (R05275, EC 1.3.1.64). Catalysed by phthalate 4,5-cis-dihydrodiol dehydrogenase: Mmcs_5443.
  3,4-Dihydroxybenzoate => 3-Carboxy-cis,cis-muconate. 3,4-Dihydroxybenzoate + Oxygen <=> 3-Carboxy-cis,cis-muconate (R01631, EC 1.13.11.3). Catalysed by protocatechuate 3,4-dioxygenase, alpha subunit: Mmcs_1699, Mmcs_1649; protocatechuate 3,4-dioxygenase, beta subunit: Mmcs_1698.
  Phenanthrene => (+)-cis-3,4-Dihydrophenanthrene-3,4-diol. Phenanthrene + NADH + H+ + Oxygen <=> (+)-cis-3,4-Dihydrophenanthrene-3,4-diol + NAD+ (R05843, EC 1.13.11.-). Catalysed by PAH dioxygenase large subunit: Mmcs_1642; PAH dioxygenase small subunit: Mmcs_1634, Mmcs_1641.
  (+)-cis-3,4-Dihydrophenanthrene-3,4-diol => Phenanthrene-3,4-diol. (+)-cis-3,4-Dihydrophenanthrene-3,4-diol + NAD+ <=> Phenanthrene-3,4-diol + NADH + H+ (R04151, EC 1.3.1.49). Catalysed by cis-3,4-dihydrophenanthrene-3,4-diol dehydrogenase: Mmcs_1685.
  Phenanthrene-3,4-diol => 2-Hydroxy-2H-benzo[h]chromene-2-carboxylate. Phenanthrene-3,4-diol + Oxygen <=> 2-Hydroxy-2H-benzo[h]chromene-2-carboxylate (R05650, EC 1.13.11.-). Catalysed by extradiol dioxygenase: Mmcs_1630.
  cis-4-(1'-Hydroxynaphth-2'-yl)-2-oxobut-3-enoate => 1-Hydroxy-2-naphthaldehyde. cis-4-(1'-Hydroxynaphth-2'-yl)-2-oxobut-3-enoate + H2O <=> 1-Hydroxy-2-naphthaldehyde + Pyruvate (R05648, EC 4.1.2.-). Catalysed by hydratase-aldolase: Mmcs_1632.
  1-Hydroxy-2-naphthaldehyde => 1-Hydroxy-2-naphthoate. 1-Hydroxy-2-naphthaldehyde + NAD+ + H2O <=> 1-Hydroxy-2-naphthoate + NADH + H+ (R05649, EC 1.2.1.-). Catalysed by aldehyde dehydrogenase: Mmcs_1637.
  1-Hydroxy-2-naphthoate => (3Z)-4-(2-Carboxyphenyl)-2-oxobut-3-enoate. 1-Hydroxy-2-naphthoate + Oxygen <=> (3Z)-4-(2-Carboxyphenyl)-2-oxobut-3-enoate (R07657, EC 1.13.11.38). Catalysed by 1-hydroxy-2-naphthoate dioxygenase: Mmcs_1628.
  (3Z)-4-(2-Carboxyphenyl)-2-oxobut-3-enoate => 2-Carboxybenzaldehyde. (3Z)-4-(2-Carboxyphenyl)-2-oxobut-3-enoate + H2O <=> 2-Carboxybenzaldehyde + Pyruvate (R07713, EC 4.1.2.34). Catalysed by 4-(2-carboxyphenyl)-2-oxobut-3-enoate aldolase: Mmcs_1629.
  2-Carboxybenzaldehyde => Phthalate. 2-Carboxybenzaldehyde + NAD+ + H2O <=> Phthalate + NADH + H+ (R05643, EC 1.2.1.78). Catalysed by 2-formylbenzoate dehydrogenase: Mmcs_1663.

## Modules complete in this genome
  Phthalate degradation, phthalate => protocatechuate (M00636)
